Organism: Eucalyptus grandis
Source: MapMan bin assignment (PLAZA 5.0)

Subunit 1 (1):
- LOC104425470 (DNA-directed RNA polymerase I subunit 1)

Subunit 2 (1):
- LOC104454525 (DNA-directed RNA polymerase I subunit 2)

MapMan bin: RNA biosynthesis > DNA-dependent RNA polymerase (Pol) complexes > Pol I catalytic components
Identifier: 15.1.1
Parent bin: RNA biosynthesis > DNA-dependent RNA polymerase (Pol) complexes
Child terms with annotated genes: RNA biosynthesis > DNA-dependent RNA polymerase (Pol) complexes > Pol I catalytic components > subunit 1 (1); RNA biosynthesis > DNA-dependent RNA polymerase (Pol) complexes > Pol I catalytic components > subunit 2 (1)
